Organism: Sphagnum fallax
Source: SfallaxCyc enzyme list, placed on PMN pathways by enzyme name (computationally predicted pathway/genome database)

Reactions in order:
1. 2 H2O + UTP => 2 H+ + 2 phosphate + UMP (EC 3.6.1.5)
   no enzyme is linked to this step in the database
   follows step 5
2. UDP + H2O => phosphate + UMP + H+ (EC 3.6.1.6)
   no enzyme is linked to this step in the database
   follows step 3
3. ATP + UMP => ADP + UDP (EC 2.7.4.22, 2.7.4.14)
   enzyme: UMP kinase, encoded by Sphfalx01G071900, Sphfalx08G116900, Sphfalx08G133500, Sphfalx09G005400, Sphfalx11G070000
   follows step 1
4. H2O + UTP => H+ + phosphate + UDP (EC 3.6.1.15)
   no enzyme is linked to this step in the database
   follows step 5
5. ATP + UDP => ADP + UTP (EC 2.7.4.6)
   no enzyme is linked to this step in the database
   follows step 3
6. ATP + UTP + L-glutamine + H2O => 2 H+ + ADP + phosphate + CTP + L-glutamate (EC 6.3.4.2)
   enzyme: CTP synthetase, encoded by Sphfalx01G062700, Sphfalx05G026400
7. H2O + CTP => H+ + phosphate + CDP (EC 3.6.1.15)
   no enzyme is linked to this step in the database
8. ADP + CTP => ATP + CDP (EC 2.7.4.6)
   no enzyme is linked to this step in the database
   follows step 6
9. CDP + H2O => phosphate + CMP + H+ (EC 3.6.1.6)
   no enzyme is linked to this step in the database
   follows step 7, 11
10. 2 H2O + CTP => 2 H+ + 2 phosphate + CMP (EC 3.6.1.5)
   no enzyme is linked to this step in the database
   follows step 6
11. ATP + CMP <=> ADP + CDP (EC 2.7.4.14, 2.7.4.25)
   enzyme: CMP kinase, encoded by Sphfalx01G071900, Sphfalx08G116900, Sphfalx08G133500, Sphfalx09G005400
   follows step 9

Genes (7): Sphfalx01G071900, Sphfalx08G116900, Sphfalx08G133500, Sphfalx09G005400, Sphfalx11G070000, Sphfalx01G062700, Sphfalx05G026400

The pathway described above is: pyrimidine ribonucleotides interconversion

Identifier: PWY-5687
Synonyms: pyrimidine biosynthesis
Pathway class: Pyrimidine Nucleotide Biosynthesis
Linked pathways: UMP -> UMP biosynthesis I

Summary (from the reference record of this pathway):
General Background Pyrimidine and purine nucleotides represent fundamental compounds central to both primary metabolism and many aspects of secondary plant metabolism. Involved in many cellular processes, pyrimidines are considered of vital importance for growth, development and reproduction [PMID 16669783, 9576794]. The de novo biosynthesis of pyrimidine ribonucleotides gives rise to uridine-5'-phosphate (UMP) from which all other pyrimidines within the cell are derived. Further phosphotransfer and nucleotide modification reactions (illustrated in this pathway) convert the monophosphate to diphosphate and triphosphate nucleotides. UDP is of special importance as it serves as a glycosyl carrier in a plethora of reactions involved in many primary and secondary metabolism pathways. About This Pathway The pyrimidine nucleotide metabolism enclosing phosphotransfer and nucleotide modification routes appears to connect to a network of interacting metabolic pathways involved in growth and development which is not well understood [PMID 15561724]. The first enzyme of the pathway, uridylate kinase, catalyzes the phosphorylation of UMP to form UDP. The enzyme from plants catalyzes both the formation of UDP and CDP from their corresponding monophosphates, and was thus named UMP/CMP kinase [PMID 15604701]. The conserved glycine-rich sequence GGPG(S/A)GK, a hallmark for all eukaryotic monophosphokinases [PMID 17143579], has been found of significant importance for ATP binding and enzyme catalysis [PMID 1303803]. The next enzyme in the pathway, nucleoside diphosphate kinase (NDK), catalyzes a reaction in which the terminal phosphate of a nucleoside-triphosphate is transferred to a nucleoside-diphosphate - in this case, the transfer of a phosphate from ATP to UDP, forming UTP. The enzyme has a broad substrate specificity, and is involved in the biosynthesis of several nucleoside-triphosphates, including formation of CTP from CDP. In Arabidopsis thaliana the enzyme is encoded by a small gene family and has been demonstrated to mediate polar auxin transport in plants [PMID 15927941] and interact with other proteins conferring stress tolerance [PMID 12506203]. Interconversion between thymidine and cytidine nucleosides is made possible by the glutamine (or ammonia)-dependnet enzyme CTP synthetase.
